Dimethylallyl diphosphate biosynthesis in Mycena indigotica

Class: Isoprenoid biosynthesis. Proteins placed by automatic annotation (unreviewed entries).

Sub-pathway: dimethylallyl diphosphate from isopentenyl diphosphate
Step 1 of 1: isopentenyl-diphosphate Delta-isomerase (EC 5.3.3.2). Genes: MIND_00484000 (A0A8H6SXG5)
  isopentenyl diphosphate = dimethylallyl diphosphate [RHEA:23284]
